One subsystem of EMBL GEMs Pseudoxanthomonas dokdonensis DSM 21858, a genome-scale metabolic model of Pseudoxanthomonas dokdonensis DSM 21858: 20 reactions and 16 genes.
The model file names no subsystems; reactions are grouped by the subsystem or pathway that their identifiers have in BiGG, VMH, KEGG or MetaCyc, so a group may be only a fragment of its pathway.

1. 3-deoxy -D-manno-octulosonic -acid 8-phosphate synthase, EC 2.5.1.55
   D-Arabinose 5-phosphate + H2O + Phosphoenolpyruvate → 3-Deoxy-D-manno-octulosonate 8-phosphate + Phosphate  (cytosol)
   Genes: WP_057660575.1

2. 3-deoxy-manno-octulosonate-8-phosphatase, EC 3.1.3.45
   H2O + 3-Deoxy-D-manno-octulosonate 8-phosphate → 3-Deoxy-D-manno-2-octulosonate + Phosphate  (cytosol)
   Genes: WP_057660289.1

3. 3-deoxy-manno-octulosonate cytidylyltransferase, EC 2.7.7.38
   CTP + 3-Deoxy-D-manno-2-octulosonate → CMP-3-deoxy-D-manno-octulosonate + Diphosphate  (cytosol)
   Genes: WP_057657320.1

4. 3-deoxy-D-manno-octulosonic acid transferase, EC 2.4.99.12
   CMP-3-deoxy-D-manno-octulosonate + 2,3,2'3'-Tetrakis(beta-hydroxymyristoyl)-D-glucosaminyl-1,6-beta-D-glucosamine 1,4'-bisphosphate → CMP + H+ + KDO-lipid IV(A)  (cytosol)
   Genes: WP_057659599.1

5. 3-deoxy-D-manno-octulosonic acid transferase, EC 2.4.99.13
   CMP-3-deoxy-D-manno-octulosonate + KDO-lipid IV(A) → CMP + H+ + KDO(2)-lipid IV(A)  (cytosol)
   Genes: WP_057659599.1

6. Endotoxin Synthesis (lauroyl transferase), EC 2.3.1.241
   Dodecanoyl-ACP (n-C12:0ACP) + KDO(2)-lipid IV(A) → Acyl carrier protein + KDO(2)-lipid IV(A) with laurate  (cytosol)
   Genes: WP_057659601.1

7. UDP-N-acetylglucosamine acyltransferase, EC 2.3.1.129
   (R)-3-Hydroxytetradecanoyl-[acyl-carrier protein] + UDP-N-acetyl-D-glucosamine ⇌ Acyl carrier protein + UDP-3-O-(3-hydroxytetradecanoyl)-N-acetylglucosamine  (cytosol)
   Genes: WP_057659105.1 or (WP_057657176.1 and WP_057659105.1)

8. UDP-3-O-acetylglucosamine deacetylase, EC 3.5.1.108
   H2O + UDP-3-O-(3-hydroxytetradecanoyl)-N-acetylglucosamine → Acetate + UDP-3-O-(3-hydroxytetradecanoyl)-D-glucosamine  (cytosol)
   Genes: WP_057657877.1

9. UDP-3-O-(3-hydroxymyristoyl)glucosamine acyltransferase, EC 2.3.1.191
   (R)-3-Hydroxytetradecanoyl-[acyl-carrier protein] + UDP-3-O-(3-hydroxytetradecanoyl)-D-glucosamine → Acyl carrier protein + H+ + UDP-2,3-bis(3-hydroxytetradecanoyl)glucosamine  (cytosol)
   Genes: WP_057659100.1

10. Lipid A disaccaride synthase, EC 2.4.1.182
   2,3-Bis(3-hydroxytetradecanoyl)-beta-D-glucosaminyl 1-phosphate + UDP-2,3-bis(3-hydroxytetradecanoyl)glucosamine → H+ + Lipid A Disaccharide + UDP  (cytosol)
   Genes: WP_083487823.1

11. Tetraacyldisaccharide 4'kinase, EC 2.7.1.130
   ATP + Lipid A Disaccharide → ADP + H+ + 2,3,2'3'-Tetrakis(beta-hydroxymyristoyl)-D-glucosaminyl-1,6-beta-D-glucosamine 1,4'-bisphosphate  (cytosol)
   Genes: WP_057657319.1

12. UDP-sugar hydrolase, EC 3.6.1.54
   H2O + UDP-2,3-bis(3-hydroxytetradecanoyl)glucosamine → 2 H+ + 2,3-Bis(3-hydroxytetradecanoyl)-beta-D-glucosaminyl 1-phosphate + UMP  (cytosol)
   Genes: WP_057658049.1 or WP_057660188.1

13. Endotoxin Synthesis (myristoyl transferase), EC 2.3.1.243
   KDO(2)-lipid IV(A) with laurate + Myristoyl-ACP (n-C14:0ACP) → Acyl carrier protein + KDO(2)-lipid (A)  (cytosol)

14. Lipid A transport via ABC system (periplasm)
   ATP [cytosol] + H2O [cytosol] + KDO(2)-lipid (A) [cytosol] → ADP [cytosol] + H+ [cytosol] + Phosphate [cytosol] + KDO(2)-lipid (A) [periplasm]
   Genes: WP_057657318.1 or WP_083487433.1

15. Phosphoethanolamine transferase (c-C16:1)
   KDO(2)-lipid (A) + Phosphatidylethanolamine (dihexadec-9enoyl, n-C16:1) → 1,2-Diacyl-sn-glycerol (dihexadec-9-enoyl, n-C16:1) + Phosphoethanolamine KDO(2)-lipid (A)  (periplasm)
   Genes: WP_057659890.1

16. Phosphoethanolamine lipid A transport via vector (periplasm to extracellular)
   Phosphoethanolamine KDO(2)-lipid (A) [periplasm] → Phosphoethanolamine KDO(2)-lipid (A) [extracellular space]

17. Endotoxin Synthesis (palmitoleoyl ACP)
   Cis-hexadec-9-enoyl-[acyl-carrier protein] (n-C16:1) + KDO(2)-lipid IV(A) → Acyl carrier protein + KDO(2)-lipid IV(A) with palmitoleoyl  (cytosol)
   Genes: WP_057659601.1

18. Endotoxin Synthesis (myristoyl transferase)
   KDO(2)-lipid IV(A) with palmitoleoyl + Myristoyl-ACP (n-C14:0ACP) → Acyl carrier protein + Cold adapted KDO(2)-lipid (A)  (cytosol)

19. Lipid (cold) A transport via ABC system (periplasm)
   ATP [cytosol] + H2O [cytosol] + Cold adapted KDO(2)-lipid (A) [cytosol] → ADP [cytosol] + H+ [cytosol] + Phosphate [cytosol] + Cold adapted KDO(2)-lipid (A) [periplasm]
   Genes: WP_057657318.1

20. Cold lipid A transport via vector (periplasm to extracellular)
   Cold adapted KDO(2)-lipid (A) [periplasm] → Cold adapted KDO(2)-lipid (A) [extracellular space]

Genes: WP_057659601.1, WP_057657320.1, WP_057660289.1, WP_057660575.1, WP_057657318.1, WP_083487433.1, WP_083487823.1, WP_057659599.1, WP_057659890.1, WP_057657319.1, WP_057659100.1, WP_057659105.1, WP_057657176.1, WP_057657877.1, WP_057658049.1, WP_057660188.1

Subsystem: Lipopolysaccharide Biosynthesis / Recycling